# Protein translocation > mitochondrion > outer mitochondrion membrane TOM translocation system > component Tom22

Organism: Calamus simplicifolius
Source: MapMan bin assignment (PLAZA 5.0)

Genes assigned to this bin (7):
CALSI_Maker00040801 CALSI_Maker00048240 CALSI_Maker00024875 CALSI_Maker00021668 CALSI_Maker00021494 CALSI_Maker00021498 CALSI_Maker00048225

Identifier: 23.2.1.4
Parent bin: Protein translocation > mitochondrion > outer mitochondrion membrane TOM translocation system
